Pathway: Bacterial chemotaxis - Salegentibacter sp. T436
KEGG pathway salt02030
Organism: Salegentibacter sp. T436 (Prokaryotes > Bacteria > Bacteroidota > Salegentibacter)
Genes are placed on KEGG's reference pathway by orthology. The organism may not use every step.
Only part of this genome's gene assignments is listed here.
Class: Cellular Processes > Cell motility

Genes
  AO058_10960: histidine kinase [K13924; EC 2.1.1.80, 3.1.1.61]
